phosphatidylcholine biosynthesis III

Organism: Manihot esculenta
Source: CassavaCyc enzyme list, placed on PMN pathways by enzyme name (computationally predicted pathway/genome database)

Identifier: PWY4FS-3
Pathway class: Phosphatidylcholine Biosynthesis
Evidence in the reference record: experimental
References: PMID 16666464, 16666397, 7998981

Summary (from the reference record of this pathway):
Phosphatidylcholine is one of the major constituents of membrane phospholipids (see superpathway of phospholipid biosynthesis II (plants)). The phosphatidylcholine biosynthetic pathways vary among different organisms. There are at least four alternative routes have been reported in plants. Two additional routes were reported in animals[PMID 438165] and bacteria[PMID 10858449]. 1) The Kennedy pathway (phosphatidylcholine biosynthesis I) depends on choline kinase and on the availability of choline. 2) The second pathway (phosphatidylcholine biosynthesis II) depends on three consecutive N-methylation steps that are carried out on phospho-bases, phosphoethanolamine, phospho-N-methylethanolamine, and phospho-N-dimethylethanolamine. 3) The third pathway (depicted here) depends on an initial N-methylation with phospho-base phosphoethanolamine, and followed by two downstream N-methylations on phosphatidyl-bases, phosphatidyl-N-methylethanolamine and phosphatidyl-N-dimethylethanolamine. In plants, phosphatidyl-N-methylethanolamine is believed to be derived from CDP-methylethanolamine, whereas in animals, it is a direct methylation product from phosphatidylethanolamine[PMID 438165]. 4) The forth pathway (phosphatidylcholine biosynthesis IV) depends on two N-methylations with phospho-base phosphoethanolamine and phospho-N-methylethanolamine, followed by a downstream N-methylation on phosphatidyl-base phosphatidyl-N-dimethylethanolamine. Radio tracer experiments with crude cell extracts suggested such a pathway in soybean and carrot [PMID 16666464].

Reactions in order:
1. S-adenosyl-L-methionine + O-phosphoethanolamine => H+ + S-adenosyl-L-homocysteine + N-methylethanolamine phosphate (EC 2.1.1.103; 2.1.1.103-RXN)
   enzyme: phosphoethanolamine N-methyltransferase, encoded by Manes.10G026200, Manes.08G056400, Manes.06G007100, Manes.03G163500, Manes.17G110500, Manes.14G171000, Manes.15G041600
2. H+ + N-methylethanolamine phosphate + CTP => CDP-N-methylethanolamine + diphosphate (EC 2.7.7.57; 2.7.7.57-RXN)
   no enzyme is linked to this step in the database
3. CDP-N-methylethanolamine + a 1,2-diacyl-sn-glycerol => a phosphatidyl-N-methylethanolamine + CMP + H+ (EC 2.7.8; RXN4FS-1)
   no enzyme is linked to this step in the database
4. S-adenosyl-L-methionine + a phosphatidyl-N-methylethanolamine => a phosphatidyl-N-dimethylethanolamine + H+ + S-adenosyl-L-homocysteine (EC 2.1.1.71; 2.1.1.71-RXN)
   enzyme: phosphatidyl-N-methylethanolamine N-methyltransferase, encoded by Manes.04G102300
5. S-adenosyl-L-methionine + a phosphatidyl-N-dimethylethanolamine => a phosphatidylcholine + S-adenosyl-L-homocysteine + H+ (EC 2.1.1.71; RXN4FS-2)
   no enzyme is linked to this step in the database

Genes (8): Manes.10G026200, Manes.08G056400, Manes.06G007100, Manes.03G163500, Manes.17G110500, Manes.14G171000, Manes.15G041600, Manes.04G102300
